Reactions with no subsystem in Dermacoccus sp Ellin185
Subsystem of AGORA2 Dermacoccus sp Ellin185, a genome-scale metabolic model of Dermacoccus sp Ellin185, version 2.01. It holds 16 reactions and 36 genes.

1. ATP synthase (four protons for one ATP), EC 3.6.3.14
   ADP [cytosol] + 4 H+ [extracellular space] + phosphate [cytosol] → ATP [cytosol] + H2O [cytosol] + 3 H+ [cytosol]
   Genes: HMPREF0321_RS08855 and HMPREF0321_RS08835 and HMPREF0321_RS08840 and HMPREF0321_RS08810 and unknown gene and HMPREF0321_RS08830 and unknown gene and HMPREF0321_RS08845 and unknown gene

2. cytochrome-c oxidase (2 protons), EC 1.9.3.1
   2 Ferrocytochrome C + 2 H+ + 0.5 O2 → 2 Ferricytochrome c + H2O  (cytosol)
   Genes: HMPREF0321_RS11230 or HMPREF0321_RS11225 or HMPREF0321_RS11195

3. cytochrome-c oxidase (H+/e- = 2), EC 1.9.3.1
   2 Ferrocytochrome C [cytosol] + 6 H+ [cytosol] + 0.5 O2 [cytosol] → 2 Ferricytochrome c [cytosol] + H2O [cytosol] + 4 H+ [extracellular space]
   Genes: HMPREF0321_RS11230 and unknown gene and HMPREF0321_RS11225 and HMPREF0321_RS11195

4. cytochrome oxidase bd (ubiquinol-8: 2 protons), EC 1.10.3.14
   2 H+ [cytosol] + 0.5 O2 [cytosol] + Ubiquinol-8 [cytosol] → H2O [cytosol] + 2 H+ [extracellular space] + Ubiquinone-8 [cytosol]
   Genes: HMPREF0321_RS08600 or ((HMPREF0321_RS07660 or HMPREF0321_RS12730) and (HMPREF0321_RS12725 or HMPREF0321_RS07655)) or (unknown gene and HMPREF0321_RS04510 and unknown genes and HMPREF0321_RS11210 and HMPREF0321_RS11205 and unknown genes or (HMPREF0321_RS12765 and unknown genes and HMPREF0321_RS12770 and unknown genes

5. formate dehydrogenase (quinone-8: 2 protons), EC 1.1.5.6
   Formate [cytosol] + 3 H+ [cytosol] + Ubiquinone-8 [cytosol] → CO2 [cytosol] + 2 H+ [extracellular space] + Ubiquinol-8 [cytosol]
   Genes: unknown genes and HMPREF0321_RS08230 and unknown genes and (HMPREF0321_RS08240 or HMPREF0321_RS08235) and unknown gene

6. ferredoxin oxidoreductase, EC 1.18.1.2
   Reduced ferredoxin + NADP+ ⇌ Oxidized ferredoxin + H+ + NADPH  (cytosol)
   Genes: HMPREF0321_RS04000

7. hydrogenase (ubiquinone-8: 2 protons), EC 1.12.99.6
   Hydrogen [cytosol] + 2 H+ [cytosol] + Ubiquinone-8 [cytosol] → 2 H+ [extracellular space] + Ubiquinol-8 [cytosol]
   Genes: unknown genes and (HMPREF0321_RS07655 or HMPREF0321_RS12725) and unknown gene

8. NADH dehydrogenase (ubiquinone-8 ), EC 1.6.5.3
   H+ + NADH + Ubiquinone-8 → NAD+ + Ubiquinol-8  (cytosol)
   Genes: HMPREF0321_RS13140 or HMPREF0321_RS08605

9. NADH dehydrogenase (ubiquinone-8 & 3.5 protons), EC 1.6.5.3
   4.5 H+ [cytosol] + NADH [cytosol] + Ubiquinone-8 [cytosol] → 3.5 H+ [extracellular space] + NAD+ [cytosol] + Ubiquinol-8 [cytosol]
   Genes: HMPREF0321_RS09965 and unknown gene and HMPREF0321_RS10000 and HMPREF0321_RS09985 and unknown gene and HMPREF0321_RS09995 and HMPREF0321_RS02680 and unknown gene and HMPREF0321_RS09960 and unknown gene and HMPREF0321_RS09980 and HMPREF0321_RS09975 and HMPREF0321_RS09955 and HMPREF0321_RS09990

10. NADH dehydrogenase (demethylmenaquinone-8 & 0 protons), EC 1.6.5.3
   2-Demethylmenaquinone 8 + H+ + NADH → 2-Demethylmenaquinol 8 + NAD+  (cytosol)
   Genes: HMPREF0321_RS13140 or HMPREF0321_RS08605

11. cytochrome oxidase bd (menaquinol-8: 2 protons), EC 1.10.3.12
   2 H+ [cytosol] + Menaquinol 8 [cytosol] + 0.5 O2 [cytosol] → H2O [cytosol] + 2 H+ [extracellular space] + Menaquinone 8 [cytosol]
   Genes: HMPREF0321_RS11210 or HMPREF0321_RS08600 or (HMPREF0321_RS12725 or HMPREF0321_RS07655) or HMPREF0321_RS11205 or (HMPREF0321_RS07660 or HMPREF0321_RS12730) or HMPREF0321_RS04510

12. NADH dehydrogenase (menaquinone-8 & 0 protons), EC 1.6.5.3
   H+ + Menaquinone 8 + NADH → Menaquinol 8 + NAD+  (cytosol)
   Genes: HMPREF0321_RS13140 or HMPREF0321_RS08605

13. Nitrate reductase (Menaquinol-8), EC 1.7.99.4
   2 H+ [cytosol] + Menaquinol 8 [cytosol] + Nitrate [cytosol] → H2O [cytosol] + 2 H+ [extracellular space] + Menaquinone 8 [cytosol] + Nitrite [cytosol]
   Genes: HMPREF0321_RS10200

14. bio1
   0.0030965 10-Formyltetrahydrofolate + 0.0030965 2-Demethylmenaquinone 8 + 0.0030965 5-Methyltetrahydrofolate + 0.0030965 acyl carrier protein + 0.025011 Peptidoglycan polymer (n subunits) + 0.0030965 Adenosylcobalamin + 0.42793 L-alanine + 0.0030965 S-Adenosyl-L-methionine + 0.2467 L-arginine + 0.20083 L-asparagine + 0.20083 L-aspartate + 40.1102 ATP + 0.0030965 calcium(2+) + 0.0030965 Chloride + 0.010648 cardiolipin (tetraoctadecanoyl, n-C18:0) + 0.010648 cardiolipin (14-methyl-hexadecanoyl, anteiso-C17) + 0.010648 cardiolipin (15-methyl-hexadecanoyl, iso-C17) + 0.0030965 CoA + 0.0030965 Co2+ + 0.084104 CTP + 0.0030965 Cu2+ + 0.076147 L-cysteine + 0.0099309 dATP + 0.022104 dCTP + 0.022104 dGTP + DNA replication + 0.0099309 dTTP + 0.0030965 FAD + 0.0030965 Fe2+ + 0.0030965 Fe3+ + 0.21909 L-glutamine + 0.21909 L-glutamate + 0.50987 Glycine + 0.001806 glycerol teichoic acid (n=45), linked, unsubstituted + 0.001806 glycerol teichoic acid (n=45), linked, D-ala substituted + 0.001806 glycerol teichoic acid (n=45), linked, glucose substituted + 0.0030965 Reduced glutathione + 0.13541 GTP + 35.5403 H2O + 0.079264 L-histidine + 0.2418 L-isoleucine + 0.0030965 potassium + 0.37539 L-leucine + 0.28544 L-lysine + 0.1278 L-methionine + 0.0030965 magnesium + 0.0030965 Mn2+ + 0.0030965 Menaquinone 8 + 0.0030965 NAD+ + 0.0030965 NADP+ + 0.010648 phosphatidylethanolamine (dioctadecanoyl, n-C18:0) + 0.010648 Phosphatidylethanolamine (14-methyl-hexadecanoyl, anteiso-C17) + 0.010648 Phosphatidylethanolamine (15-methyl-hexadecanoyl, iso-C17) + 0.010648 Phosphatidylglycerol (dioctadecanoyl, n-C18:0) + 0.010648 Phosphatidylglycerol (14-methyl-hexadecanoyl, anteiso-C17) + 0.010648 Phosphatidylglycerol (15-methyl-hexadecanoyl, iso-C17) + 0.15452 L-phenylalanine + 0.0030965 Protoheme + 0.18435 L-proline + Protein biosynthesis + 0.0030965 Putrescine + 0.0030965 Pyridoxal 5-phosphate + 0.0030965 Ubiquinone-8 + 0.0030965 Riboflavin + RNA transcription + 0.17946 L-serine + 0.0030965 Siroheme + 0.0030965 sulfate + 0.0030965 Spermidine + 0.001885 minor teichoic acid (acetylgalactosamine glucose phosphate, n=30) + 0.0030965 5,6,7,8-Tetrahydrofolate + 0.0030965 Thiamine diphosphate + 0.21107 L-threonine + 0.047202 L-tryptophan + 0.12068 L-tyrosine + 0.025011 Undecaprenyl diphosphate + 0.090832 UTP + 0.35223 L-valine + 0.0030965 Zinc → 0.025011 Peptidoglycan polymer (n-1 subunits) + 40 ADP + 0.0030965 apoprotein + Produced biomass + 0.0030965 Cobinamide + 0.0030965 5,6-Dimethylbenzimidazole + 40 H+ + 39.9969 phosphate + 0.48459 Diphosphate  (cytosol)

15. nitrite Reductase (NADH), EC 1.7.1.15
   5 H+ + 3 NADH + Nitrite → 2 H2O + 3 NAD+ + Ammonium  (cytosol)
   Genes: unknown genes and HMPREF0321_RS10200

16. Nitrite reductase (NADP), EC 1.7.1.4
   5 H+ + 3 NADPH + Nitrite → 2 H2O + 3 NADP+ + Ammonium  (cytosol)
   Genes: HMPREF0321_RS10200